# Protein biosynthesis > organelle machinery > plastidial ribosome > large ribosomal subunit proteome > component psRPL14

Organism: Brassica rapa
Source: MapMan bin assignment (PLAZA 5.0)

Genes assigned to this bin (5):
BraA06t25385Z BraSC138t45552Z BraSC103t45444Z BraSC58t46503Z BraSC59t46569Z

Identifier: 17.7.2.1.12
Parent bin: Protein biosynthesis > organelle machinery > plastidial ribosome > large ribosomal subunit proteome
